Cell cycle organisation > cell cycle control > regulation > MuvB/DREAM regulatory complexes > component ALY
Brachypodium distachyon, MapMan bin assignment (PLAZA 5.0)

Identifier: 13.1.2.1.1
Parent bin: Cell cycle organisation > cell cycle control > regulation > MuvB/DREAM regulatory complexes

Genes assigned to this bin (2):
- LOC100842465 (protein ALWAYS EARLY 2)
- LOC100834481 (protein ALWAYS EARLY 3)
